Organism: Ignicoccus hospitalis KIN4/I. Proteins placed by automatic annotation (unreviewed entries).

Sub-pathway: sulfite from sulfate
Step 2 of 3: adenylyl-sulfate kinase (EC 2.7.1.25). Genes: cysC (Igni_0968, A8AB46)
  adenosine 5'-phosphosulfate + ATP = 3'-phosphoadenylyl sulfate + ADP + H(+) [RHEA:24152]

Pathway: hydrogen sulfide biosynthesis (sulfur metabolism) in Ignicoccus hospitalis KIN4/I.
